# Mismatch repair - Lactobacillus sp. wkB8
KEGG pathway law03430
Organism: Lactobacillus sp. wkB8 (Prokaryotes > Bacteria > Bacilli > Lactobacillus)
The steps and any description are KEGG's general ones. This genome's genes are matched to them by orthology.
Only part of this genome's gene assignments is listed here.
Class: Genetic Information Processing > Replication and repair

DNA mismatch repair (MMR) is a highly conserved biological pathway that plays a key role in maintaining genomic stability. MMR corrects DNA mismatches generated during DNA replication, thereby preventing mutations from becoming permanent in dividing cells. MMR also suppresses homologous recombination and was recently shown to play a role in DNA damage signaling. Defects in MMR are associated with genome-wide instability, predisposition to certain types of cancer including HNPCC, resistance to certain chemotherapeutic agents, and abnormalities in meiosis and sterility in mammalian systems. The Escherichia coli MMR pathway has been extensively studied and is well characterized. In E. coli, the mismatch-activated MutS-MutL-ATP complex licenses MutH to incise the nearest unmethylated GATC sequence. UvrD and an exonuclease generate a gap. This gap is filled by pol III and DNA ligase. The GATC sites are then methylated by Dam. Several human MMR proteins have been identified based on their homology to E. coli MMR proteins. These include human homologs of MutS and MutL. Although E. coli MutS and MutL proteins are homodimers, human MutS and MutL homologs are heterodimers. The role of hemimethylated dGATC sites as a signal for strand discrimination is not conserved from E. coli to human. Human MMR is presumed to be nick-directed in vivo, and is thought to discriminate daughter and template strands using a strand-specific nick.

## Genes
LACWKB8_0563: DNA ligase [K01972; EC 6.5.1.2]
LACWKB8_0891: DNA polymerase III alpha subunit [K02337; EC 2.7.7.7]
LACWKB8_0002: DNA polymerase III beta subunit [K02338; EC 2.7.7.7]
LACWKB8_0872: DNA polymerase III delta subunit [K02340; EC 2.7.7.7]
LACWKB8_1305: DNA polymerase III delta prime subunit [K02341; EC 2.7.7.7]
LACWKB8_0366: DNA polymerase III polC-type [K02342; EC 2.7.7.7]
LACWKB8_0703: Exonuclease [K02342; EC 2.7.7.7]
LACWKB8_1311: DNA polymerase III subunits gamma and tau [K02343; EC 2.7.7.7]
LACWKB8_0008: Single-stranded DNA-binding protein [K03111]
LACWKB8_1280: DNA mismatch repair protein MutS [K03555]
LACWKB8_1279: DNA mismatch repair protein MutL [K03572]
LACWKB8_1156: Exodeoxyribonuclease VII large subunit [K03601; EC 3.1.11.6]
LACWKB8_1155: Exodeoxyribonuclease VII small subunit [K03602; EC 3.1.11.6]
LACWKB8_0244: Superfamily I DNA and RNA helicase [K03657; EC 5.6.2.4]
LACWKB8_0562: ATP-dependent DNA helicase UvrD/PcrA [K03657; EC 5.6.2.4]
LACWKB8_1086: DNA polymerase III alpha subunit [K03763; EC 2.7.7.7]
LACWKB8_0578: ulcer associated adenine specific DNA methyltransferase [K06223; EC 2.1.1.72]
LACWKB8_0461: Recombination inhibitory protein MutS2 [K07456]
LACWKB8_1065: Single-stranded-DNA-specific exonuclease RecJ [K07462; EC 3.1.-.-]
